Upstream protein: Krt15
Organism: Mus musculus (translated from human by orthology)
Modification: phosphorylation
Evidence: text mining, prediction, high-throughput screens or automatic expansion of pathway diagrams; not curated as such by hand; the effect may be indirect

Proteins and sites reported downstream:
1. Plcg1: Tyr783 [REACH; PMID 23028325]